N(7)-methylguanine-tRNA biosynthesis in Plenodomus lingam JN3

Class: tRNA modification. Proteins placed by automatic annotation (unreviewed entries).

Member: tRNA (guanine(46)-N(7))-methyltransferase (EC 2.1.1.33). Genes: TRM8 (LEMA_P050170.1, E4ZLF2)
  guanosine(46) in tRNA + S-adenosyl-L-methionine = N(7)-methylguanosine(46) in tRNA + S-adenosyl-L-homocysteine [RHEA:42708]
Other members. Genes: LEMA_P025760.1 (E4ZUZ8)
